Organism: Physcomitrium patens
Source: MapMan bin assignment (MapMan store resource 542)

Catalytic exoribonuclease component (2):
pp3c10_9720v3.1, pp3c10_9726v3.1

Regulatory component (2):
pp3c16_2870v3.1, pp3c6_15220v3.1

MapMan bin: RNA processing > RNA homeostasis > mRNA deadenylation-dependent decay > mRNA deadenylation > PAN2-PAN3 complex
Identifier: 16.4.3.1.3
Parent bin: RNA processing > RNA homeostasis > mRNA deadenylation-dependent decay > mRNA deadenylation
Child terms with annotated genes: RNA processing > RNA homeostasis > mRNA deadenylation-dependent decay > mRNA deadenylation > PAN2-PAN3 complex > catalytic exoribonuclease component PAN2 (2); RNA processing > RNA homeostasis > mRNA deadenylation-dependent decay > mRNA deadenylation > PAN2-PAN3 complex > regulatory component PAN3 (2)
